ABC transporters - Bacillus freudenreichii
KEGG pathway bfd02010
Organism: Bacillus freudenreichii (Prokaryotes > Bacteria > Bacilli > Bacillus)
Genes are placed on KEGG's reference pathway by orthology. The organism may not use every step.
Class: Environmental Information Processing > Membrane transport

The ATP-binding cassette (ABC) transporters form one of the largest known protein families, and are widespread in bacteria, archaea, and eukaryotes. They couple ATP hydrolysis to active transport of a wide variety of substrates such as ions, sugars, lipids, sterols, peptides, proteins, and drugs. The structure of a prokaryotic ABC transporter usually consists of three components; typically two integral membrane proteins each having six transmembrane segments, two peripheral proteins that bind and hydrolyze ATP, and a periplasmic (or lipoprotein) substrate-binding protein. Many of the genes for the three components form operons as in fact observed in many bacterial and archaeal genomes. On the other hand, in a typical eukaryotic ABC transporter, the membrane spanning protein and the ATP-binding protein are fused, forming a multi-domain protein with the membrane-spanning domain (MSD) and the nucleotide-binding domain (NBD).

## Interactions and regulation (reference wiring, genes placed by orthology)
* Key: -> activation, -| inhibition, => induced expression, =| repressed expression, --- binding, -+- dissociation, ..> indirect effect, -/- lost interaction, ... state change.
* Orthophosphate is linked to the complex of pstB + pstA + pstC + sphX (relation type not given)
* L-Glutamine is linked to the complex of artM_2/artM_4/artM_5 + yecS_2/artQ_5/glnP + artP_2 group (artP_2, artP_4, artP_5, glnH) (relation type not given)
* Teichoic acid is linked to the complex of tagH_1/tagH_2 + tagG_1/tagG_2 (relation type not given)
* Taurine is linked to the complex of ssuB_4 + ssuC_3 + tauA_2 (relation type not given)
* Alkanesulfonate is linked to the complex of ssuB_3/ssuB_5 + cmpB/ssuC_4 + tauA_1/ssuA_1 (relation type not given)
* 4-Amino-5-hydroxymethyl-2-methylpyrimidine/N-Formyl-4-amino-5-aminomethyl-2-methylpyrimidine is linked to the complex of ssuB_2 + ssuC_2 + NCTC4823_01269 [thiY] (relation type not given)
* Spermidine/Putrescine is linked to the complex of potA_1 + potB_1/potB_3 + potD_2 group (potD_2, potD_3, potD_4, potD_5, potD_7, potD_8, potC_1, potC_2) + potD_1 group (potD_1, potD_2, potD_3, potD_4, potD_5, potD_6, potD_7, potD_8, potD_10) (relation type not given)
* Fe3+ is linked to the complex of fetA + potH + futA1 (relation type not given)
* Molybdate is linked to the complex of fbpC + yvgM + yvgL (relation type not given)
* L-Cystine is linked to the complex of tcyC_3 + yecS_4 + fliY_3 (relation type not given)
* L-Cystine is linked to the complex of tcyN + tcyL_1 + tcyL_2 + tcyJ (relation type not given)
* Bacitracin is linked to the complex of macB_1 + NCTC4823_00174 [bceB] (relation type not given)
* Betaine/Choline/L-Proline is linked to the complex of proV_1 + opuAB + NCTC4823_02148 [proX] (relation type not given)
* Betaine/Choline/L-Proline is linked to the complex of opuCA/proV_2/proV_3 + yehY_2 group (yehY_2, yehY_1, opuCD_1, opuCD_2, yehW) + opuCC_1/opuCC_2/yehY_2 (relation type not given)
* L-Valine/L-Leucine/L-Isoleucine is linked to the complex of livF_1 group (livF_1, livF_2, livF_3, livF_4) + lptB_1 group (lptB_1, lptB_2, artM_3, lptB_3) + livH_2 group (livH_2, NCTC4823_00829 [livM], NCTC4823_02201 [livM], NCTC4823_03995 [livM]) + livH_1 group (livH_1, livH_3, livH_4, livH_5) + braC_1 group (braC_1, braC_2, braC_3, braC_4) (relation type not given)
* D-Methionine is linked to the complex of metN_1/metN_2 + metP_1/metP_2 + metQ_1 group (metQ_1, metQ_2, metQ_3, metQ_4) (relation type not given)
* Oligopeptide is linked to the complex of gsiA_4 + oppD + dppC + dppB_2 + oppA (relation type not given)
* Manganese is linked to the complex of fhuC_2 + mntD + ssaB (relation type not given)
* Adenosine/Inosine/Uridine is linked to the complex of tmpC + NCTC4823_01337 [nupC] + yufO + mglC (relation type not given)
* Zinc cation is linked to the complex of zurA + znuB + adcA (relation type not given)
* AI-2/D-Ribose/D-Xylose is linked to the complex of rbsA + rbsC + rbsB (relation type not given)
* Biotin is linked to bioY2/bioY (relation type not given)
* Biotin is linked to the complex of cbiO_1 + ecfA1 + bioY2/bioY + cbiO_2 (relation type not given)

## Genes
* tauA_2 (NCTC4823_02702): putative taurine ABC transporter taurine-binding protein [K15551]
* ssuC_3 (NCTC4823_02701): putative taurine ABC transporter permease [K15552]
* ssuB_4 (NCTC4823_02703): putative taurine ABC transporter ATP-binding protein [K10831; EC 7.6.2.7]
* tauA_1 (NCTC4823_02264): nitrate/sulfonate/bicarbonate ABC transporter substrate-binding protein [K15553]
* ssuA_1 (NCTC4823_03053): putative sulfonate ABC transporter, sulfonate-binding protein [K15553]
* cmpB (NCTC4823_02265): nitrate/sulfonate/bicarbonate ABC transporter permease [K15554]
* ssuC_4 (NCTC4823_03052): binding-protein-dependent transport system inner membrane protein [K15554]
* ssuB_3 (NCTC4823_02266): nitrate/sulfonate/bicarbonate ABC transporter ATP-binding protein [K15555; EC 7.6.2.14]
* ssuB_5 (NCTC4823_03051): sulfonate ABC transporter ATP-binding protein [K15555; EC 7.6.2.14]
* NCTC4823_01269: ABC transporter substrate-binding protein [K15598]
* ssuC_2 (NCTC4823_01268): ABC transporter permease [K15599]
* ssuB_2 (NCTC4823_01267): ABC transporter [K15600]
* yvgL (NCTC4823_03436): molybdate-binding lipoprotein [K02020]
* yvgM (NCTC4823_03437): molybdenum transport permease [K02018]
* fbpC (NCTC4823_03438): ABC transporter [K02017; EC 7.3.2.5]
* futA1 (NCTC4823_00420): iron (III) transporter iron (III)-binding protein [K02012]
* potH (NCTC4823_00421): binding-protein-dependent transporter inner membrane component [K02011]
* fetA (NCTC4823_00422): iron (III) ABC transporter ATP-binding protein [K02010; EC 7.2.2.7]
* potD_1 (NCTC4823_00283): family 1 extracellular solute-binding protein [K11069]
* potD_2 (NCTC4823_00287): family 1 extracellular solute-binding protein [K11069, K11070]
* potD_3 (NCTC4823_00288): extracellular solute-binding protein [K11069, K11070]
* potD_4 (NCTC4823_00294): extracellular solute-binding protein [K11069, K11070]
* potD_5 (NCTC4823_00295): extracellular solute-binding protein [K11069, K11070]
* potD_6 (NCTC4823_00296): family 1 extracellular solute-binding protein [K11069]
* potD_7 (NCTC4823_01102): family 1 extracellular solute-binding protein [K11069, K11070]
* potD_8 (NCTC4823_03380): extracellular solute-binding protein [K11069, K11070]
* potD_10 (NCTC4823_03443): family 1 extracellular solute-binding protein [K11069]
* potC_1 (NCTC4823_00297): spermidine/putrescine ABC transporter permease [K11070]
* potC_2 (NCTC4823_03442): spermidine/putrescine ABC transporter permease [K11070]
* potB_1 (NCTC4823_00298): spermidine/putrescine ABC transporter permease [K11071]
* potB_3 (NCTC4823_03441): spermidine/putrescine ABC transporter permease [K11071]
* potA_1 (NCTC4823_00299): spermidine/putrescine ABC transporter ATP-binding protein [K11072; EC 7.6.2.11]
* NCTC4823_02148: glycine betaine ABC transporter substrate-binding protein [K02002]
* opuAB (NCTC4823_02149): glycine/betaine ABC transporter permease OpuAB [K02001]
* proV_1 (NCTC4823_02150): glycine betaine/L-proline ABC transporter ATPase subunit [K02000; EC 7.6.2.9]
* opuCC_1 (NCTC4823_01986): glycine betaine ABC transporter substrate-binding protein [K05845]
* opuCC_2 (NCTC4823_03666): glycine betaine/carnitine/choline ABC transporter osmoprotectant-binding protein [K05845]
* yehY_2 (NCTC4823_03957): glycine betaine/L-proline ABC transporter binding protein [K05845, K05846]
* yehY_1 (NCTC4823_01985): binding-protein-dependent transport systems inner membrane component [K05846]
* opuCD_1 (NCTC4823_01987): glycine betaine/carnitine/choline/choline sulfate ABC transporter permease [K05846]
* opuCD_2 (NCTC4823_03665): proline/glycine betaine ABC transporter permease [K05846]
* yehW (NCTC4823_03667): binding-protein-dependent transport systems inner membrane component [K05846]
* opuCA (NCTC4823_01984): glycine betaine/carnitine/choline/choline sulfate ABC transporter ATP-binding protein [K05847; EC 7.6.2.9]
* proV_2 (NCTC4823_03668): choline ABC transporter ATP-binding protein [K05847; EC 7.6.2.9]
* proV_3 (NCTC4823_03958): glycine betaine/carnitine/choline transport ATP-binding protein [K05847; EC 7.6.2.9]
* tmpC (NCTC4823_01334): basic membrane lipoprotein [K07335]
* mglC (NCTC4823_01336): inner-membrane translocator [K23535]
* NCTC4823_01337: ABC transporter permease [K23536]
* yufO (NCTC4823_01335): carbohydrate ABC transporter ATP-binding protein [K23537]
* rbsB (NCTC4823_00574): ribose ABC transporter ribose-binding protein [K10439]
* rbsC (NCTC4823_00576): ribose ABC transporter permease [K10440]
* rbsA (NCTC4823_00575): ribose ABC transporter ATP-binding protein [K10441; EC 7.5.2.7]
* sphX (NCTC4823_00980): phosphate-binding protein [K02040]
* pstC (NCTC4823_00981): phosphate ABC transporter permease [K02037]
* pstA (NCTC4823_00982): phosphate ABC transporter permease [K02038]
* pstB (NCTC4823_00983): phosphate ABC transporter ATP-binding protein [K02036; EC 7.3.2.1]
* artP_2 (NCTC4823_01328): family 3 extracellular solute-binding protein [K10036]
* artP_4 (NCTC4823_03555): family 3 extracellular solute-binding protein [K10036]
* artP_5 (NCTC4823_03556): family 3 extracellular solute-binding protein [K10036]
* glnH (NCTC4823_04031): glutamine ABC transporter substrate-binding protein [K10036]
* yecS_2 (NCTC4823_01329): polar amino acid ABC transporter inner membrane subunit [K10037]
* artQ_5 (NCTC4823_03557): polar amino acid ABC transporter inner membrane subunit [K10037]
* glnP (NCTC4823_04030): glutamine ABC transporter permease [K10037]
* artM_2 (NCTC4823_01330): glutamine ABC transporter ATP-binding protein [K10038; EC 7.4.2.1]
* artM_4 (NCTC4823_03558): ABC transporter [K10038; EC 7.4.2.1]
* artM_5 (NCTC4823_04029): glutamine ABC transporter ATP-binding protein [K10038; EC 7.4.2.1]
* fliY_3 (NCTC4823_03663): amino acid ABC transporter amino acid-binding protein [K02424]
* yecS_4 (NCTC4823_03661): polar amino acid ABC transporter inner membrane subunit [K10009]
* tcyC_3 (NCTC4823_03660): amino acid ABC transporter ATP-binding protein [K10010; EC 7.4.2.1]
* tcyJ (NCTC4823_03347): putative amino acid ABC transporter amino acid-binding protein [K16957]
* tcyL_2 (NCTC4823_03346): putative amino acid ABC transporter permease [K16958]
* tcyL_1 (NCTC4823_03345): putative amino acid ABC transporter permease [K16959]
* tcyN (NCTC4823_03348): sulfur-containing amino acid ABC transporter ATP-binding protein TcyN [K16960; EC 7.4.2.1]
* braC_1 (NCTC4823_00827): extracellular ligand-binding receptor [K01999]
* braC_2 (NCTC4823_02112): extracellular ligand-binding receptor [K01999]
* braC_3 (NCTC4823_02205): branched-chain amino acid ABC transporter substrate-binding protein [K01999]
* braC_4 (NCTC4823_03997): extracellular ligand-binding receptor [K01999]
* livH_1 (NCTC4823_00828): putative branched-chain amino acid ABC transporter permease [K01997]
* livH_3 (NCTC4823_02111): inner-membrane translocator [K01997]
* livH_4 (NCTC4823_02202): branched-chain amino acid ABC transporter permease [K01997]
* livH_5 (NCTC4823_03996): inner-membrane translocator [K01997]
* NCTC4823_00829: putative branched-chain amino acid ABC transporter permease [K01998]
* livH_2 (NCTC4823_02110): inner-membrane translocator [K01998]
* NCTC4823_02201: ABC transporter permease [K01998]
* NCTC4823_03995: inner-membrane translocator [K01998]
* lptB_1 (NCTC4823_00830): ABC transporter-like protein [K01995]
* lptB_2 (NCTC4823_02109): ABC transporter-like protein [K01995]
* artM_3 (NCTC4823_02204): branched-chain amino acid ABC transporter ATP-binding protein [K01995]
* lptB_3 (NCTC4823_03994): putative branched-chain amino acid ABC transporter ATP-binding protein [K01995]
* livF_1 (NCTC4823_00831): ABC transporter-like protein [K01996]
* livF_2 (NCTC4823_02108): ABC transporter-like protein [K01996]
* livF_3 (NCTC4823_02203): ABC transporter ATP-binding protein [K01996]
* livF_4 (NCTC4823_03993): ABC transporter-like protein [K01996]
* metQ_1 (NCTC4823_00247): putative ABC transporter, substrate-binding protein [K02073]
* metQ_2 (NCTC4823_00250): putative ABC transporter, substrate-binding protein [K02073]
* metQ_3 (NCTC4823_00958): putative ABC solute binding periplasmic lipoprotein [K02073]
* metQ_4 (NCTC4823_03132): putative ABC solute binding periplasmic lipoprotein [K02073]
* metP_1 (NCTC4823_00248): ABC transporter permease [K02072]
* metP_2 (NCTC4823_03130): metal ion ABC transporter permease [K02072]
* metN_1 (NCTC4823_00249): ABC transporter ATP-binding protein [K02071]
* metN_2 (NCTC4823_03131): DL-methionine transporter ATP-binding subunit [K02071]
* oppA (NCTC4823_03069): oligopeptide ABC transporter binding lipoprotein [K15580]
* dppB_2 (NCTC4823_03068): binding-protein-dependent transport systems inner membrane component [K15581]
* dppC (NCTC4823_03067): dipeptide ABC transporter permease DppC [K15582]
* oppD (NCTC4823_03066): peptide ABC transporter ATP-binding protein [K15583]
* gsiA_4 (NCTC4823_03065): oligopeptide/dipeptide ABC transporter ATPase [K10823]
* ssaB (NCTC4823_04097): periplasmic solute binding protein [K19975]
* mntD (NCTC4823_04096): manganese ABC transporter [K19976]
* fhuC_2 (NCTC4823_04095): manganese ABC transporter ATPase [K19973; EC 7.2.2.5]
* adcA (NCTC4823_02997): periplasmic solute binding protein [K09815]
* znuB (NCTC4823_01831): transcriptional regulator [K09816]
* zurA (NCTC4823_01830): ABC transporter ATP-binding protein [K09817; EC 7.2.2.20]
* bioY2 (NCTC4823_00240): BioY protein [K03523]
* bioY (NCTC4823_00344): BioY protein [K03523]
* cbiO_1 (NCTC4823_04061): cobalt transport protein [K16785]
* ecfA1 (NCTC4823_04063): ABC transporter-like protein [K16786; EC 7.-.-.-]
* cbiO_2 (NCTC4823_04062): ABC transporter-like protein [K16787; EC 7.-.-.-]
* tagG_1 (NCTC4823_03748): ABC-2 type transporter [K09692]
* tagG_2 (NCTC4823_03761): ABC-2 type transporter [K09692]
* tagH_1 (NCTC4823_03747): ABC transporter-like protein [K09693; EC 7.5.2.4]
* tagH_2 (NCTC4823_03760): ABC transporter-like protein [K09693; EC 7.5.2.4]
* NCTC4823_00174: ABC transporter permease [K11632]
* macB_1 (NCTC4823_00175): ABC transporter ATP-binding protein [K11631]
* ftsX (NCTC4823_00934): cell division protein FtsX [K09811]
* ftsE (NCTC4823_00933): cell division ABC transporter ATP-binding protein FtsE [K09812]
* ytrF (NCTC4823_03271): metabolite permease [K16918]
* ytrE (NCTC4823_03270): ABC transporter [K16920]
* yheI (NCTC4823_01665): ABC transporter-like protein [K18889]
* yheH (NCTC4823_01666): ABC transporter-like protein [K18890]
* yfiB (NCTC4823_00401): ABC transporter [K18887]
* yfiC (NCTC4823_00402): ABC transporter [K18888]
* NCTC4823_01599: cysteine ABC transporter permease/ATP-binding protein CydC [K16012]
* cydD (NCTC4823_01598): transport ATP-binding protein cydD [K16013]
